Gluconeogenesis in Bucorvus abyssinicus

Class: Carbohydrate biosynthesis. Proteins placed by automatic annotation (unreviewed entries).

Member: phosphoenolpyruvate carboxykinase (GTP) (EC 4.1.1.32). Genes: Pck1 (BUCABY_R09567, A0A7K4YKE9)
  oxaloacetate + GTP = phosphoenolpyruvate + GDP + CO2 [RHEA:10388]
  L-seryl-[protein] + GTP = O-phospho-L-seryl-[protein] + GDP + H(+) [RHEA:64020]
Member: fructose-bisphosphatase (EC 3.1.3.11). Genes: Fbp2 (BUCABY_R14725, A0A7K4Z766), Fbp1 (BUCABY_R14724, A0A7K4Z7C7)
  beta-D-fructose 1,6-bisphosphate + H2O = beta-D-fructose 6-phosphate + phosphate [RHEA:11064]
Member: glucose-6-phosphatase (EC 3.1.3.9). Genes: G6pc2 (BUCABY_R03687, A0A7K4YJU5), G6pc (BUCABY_R04905, A0A7K4YWA0)
  D-glucose 6-phosphate + H2O = D-glucose + phosphate [RHEA:16689]
Member: triose-phosphate isomerase (EC 5.3.1.1); methylglyoxal synthase (EC 4.2.3.3). Genes: Tpi1 (BUCABY_R09189, A0A7K4Z1M9)
  D-glyceraldehyde 3-phosphate = dihydroxyacetone phosphate [RHEA:18585]
  dihydroxyacetone phosphate = methylglyoxal + phosphate [RHEA:17937]
